# Adam10
Organism: Rattus norvegicus
Protein name: Disintegrin and metalloproteinase domain-containing protein 10

Ligands in cell-cell communication lists:
Efna5 (Ephrin-A5): listed by ConnectomeDB2025; inferred from the human pair; PMID 16239146, 23108669